Fatty acid beta-oxidation in Deinococcus geothermalis DSM 11300

Class: Lipid metabolism. Proteins placed by automatic annotation (unreviewed entries).

Member: 3-hydroxyacyl-CoA dehydrogenase (EC 1.1.1.35). Genes: Dgeo_0754 (Q1J0C8), Dgeo_0617 (Q1J0R5)
  a (3S)-3-hydroxyacyl-CoA + NAD(+) = a 3-oxoacyl-CoA + NADH + H(+) [RHEA:22432]
